Organism: Solanum tuberosum
Source: MapMan bin assignment (Mercator4 v7, UniTato)

Genes assigned to this bin (1):
- Soltu.DM.05G024480

MapMan bin: Protein translocation > endoplasmic reticulum > EMC membrane protein insertion complex > component *(EMC3)
Identifier: 23.3.5.3
Parent bin: Protein translocation > endoplasmic reticulum > EMC membrane protein insertion complex
